GDP-L-fucose biosynthesis via de novo pathway in Roseospira visakhapatnamensis

Class: Nucleotide-sugar biosynthesis. Proteins placed by automatic annotation (unreviewed entries).

Sub-pathway: GDP-L-fucose from GDP-alpha-D-mannose
Step 2 of 2: GDP-L-fucose synthase (EC 1.1.1.271). Genes: fcl (GGD89_002440, A0A7W6REZ5)
  GDP-beta-L-fucose + NADP(+) = GDP-4-dehydro-alpha-D-rhamnose + NADPH + H(+) [RHEA:18885]
